CDP-diacylglycerol biosynthesis in Arabis nemorensis

Class: Phospholipid metabolism. Proteins placed by automatic annotation (unreviewed entries).

Sub-pathway: CDP-diacylglycerol from sn-glycerol 3-phosphate
Step 1 of 3: glycerol-3-phosphate 1-O-acyltransferase (EC 2.3.1.15). Genes: ANE_LOCUS3732 (A0A565AVA2)
  sn-glycerol 3-phosphate + an acyl-CoA = a 1-acyl-sn-glycero-3-phosphate + CoA [RHEA:15325]
Step 2 of 3: 1-acylglycerol-3-phosphate O-acyltransferase (EC 2.3.1.51). Genes: ANE_LOCUS5758 (A0A565B1T3), ANE_LOCUS8599 (A0A565B9U6), ANE_LOCUS11033 (A0A565BG51), ANE_LOCUS16503 (A0A565BXJ8)
  a 1-acyl-sn-glycero-3-phosphate + an acyl-CoA = a 1,2-diacyl-sn-glycero-3-phosphate + CoA [RHEA:19709]
Step 3 of 3: phosphatidate cytidylyltransferase (EC 2.7.7.41). Genes: ANE_LOCUS4143 (A0A565AWA7), ANE_LOCUS13873 (A0A565BQ19), ANE_LOCUS16851 (A0A565BYK3), ANE_LOCUS22539 (A0A565CEP4)
  a 1,2-diacyl-sn-glycero-3-phosphate + CTP + H(+) = a CDP-1,2-diacyl-sn-glycerol + diphosphate [RHEA:16229]

Not placed at a step:
Other members. Genes: ANE_LOCUS14965 (A0A565BT21)
